Organism: Erigeron canadensis
Source: MapMan bin assignment (PLAZA 5.0)

Genes assigned to this bin (9):
ECA232G0594, ECA232G0750, ECA232G2317, ECA232G4534, ECA238G2119, ECA240G1058, ECA246G4301, ECA247G3434, ECA248G0875

MapMan bin: Protein homeostasis > ubiquitin-proteasome system > ubiquitin-fold protein conjugation > ubiquitin conjugation (ubiquitylation) > ubiquitin-ligase E3 activities > RBR-type E3 ligase activities > E3 ubiquitin ligase (RBR-Ariadne)
Identifier: 19.2.2.1.4.4.1
Parent bin: Protein homeostasis > ubiquitin-proteasome system > ubiquitin-fold protein conjugation > ubiquitin conjugation (ubiquitylation) > ubiquitin-ligase E3 activities > RBR-type E3 ligase activities
